Folate biosynthesis - Rhinopithecus bieti (black snub-nosed monkey)
KEGG pathway rbb00790
Organism: Rhinopithecus bieti (black snub-nosed monkey) (Eukaryotes > Animals > Mammals > Primates)
Derived from the reference map by orthology, which does not show that the pathway is active here.
Class: Metabolism > Metabolism of cofactors and vitamins

## Tetrahydrobiopterin biosynthesis, GTP => BH4 (module M00842, complete in this genome)
1. GTP => Formamidopyrimidine nucleoside triphosphate. GTP + H2O <=> Formamidopyrimidine nucleoside triphosphate (R00428, EC 3.5.4.16). Catalysed by GTP cyclohydrolase IA: GCH1 (108530660).
2. Formamidopyrimidine nucleoside triphosphate => 2,5-Diaminopyrimidine nucleoside triphosphate. Formamidopyrimidine nucleoside triphosphate + H2O <=> 2,5-Diaminopyrimidine nucleoside triphosphate + Formate (R05046, EC 3.5.4.16). Catalysed by GTP cyclohydrolase IA: GCH1.
3. 2,5-Diaminopyrimidine nucleoside triphosphate <=> 2,5-Diamino-6-(5'-triphosphoryl-3',4'-trihydroxy-2'-oxopentyl)-amino-4-oxopyrimidine (R05048, EC 3.5.4.16). Catalysed by GTP cyclohydrolase IA: GCH1.
4. 2,5-Diamino-6-(5'-triphosphoryl-3',4'-trihydroxy-2'-oxopentyl)-amino-4-oxopyrimidine => 7,8-Dihydroneopterin 3'-triphosphate. 7,8-Dihydroneopterin 3'-triphosphate + H2O <=> 2,5-Diamino-6-(5'-triphosphoryl-3',4'-trihydroxy-2'-oxopentyl)-amino-4-oxopyrimidine (R04639, EC 3.5.4.16). Catalysed by GTP cyclohydrolase IA: GCH1.
5. 7,8-Dihydroneopterin 3'-triphosphate => 6-Pyruvoyltetrahydropterin. 7,8-Dihydroneopterin 3'-triphosphate <=> 6-Pyruvoyltetrahydropterin + Triphosphate (R04286, EC 4.2.3.12). Catalysed by 6-pyruvoyltetrahydropterin/6-carboxytetrahydropterin synthase: PTS (108536438).
6. 6-Pyruvoyltetrahydropterin => Tetrahydrobiopterin. Tetrahydrobiopterin + 2 NADP+ <=> 6-Pyruvoyltetrahydropterin + 2 NADPH + 2 H+ (R08208, EC 1.1.1.153). Catalysed by sepiapterin reductase: SPR (108532591).

## Molybdenum cofactor biosynthesis, GTP => molybdenum cofactor (module M00880, complete in this genome)
1. GTP => (8S)-3',8-Cyclo-7,8-dihydroguanosine 5'-triphosphate. GTP + S-Adenosyl-L-methionine + Reduced acceptor <=> (8S)-3',8-Cyclo-7,8-dihydroguanosine 5'-triphosphate + 5'-Deoxyadenosine + L-Methionine + Acceptor (R09394, EC 4.1.99.22). Catalysed by GTP 3',8-cyclase / cyclic pyranopterin monophosphate synthase: MOCS1 (108528367).
2. (8S)-3',8-Cyclo-7,8-dihydroguanosine 5'-triphosphate => Precursor Z. (8S)-3',8-Cyclo-7,8-dihydroguanosine 5'-triphosphate + H2O <=> Precursor Z + Diphosphate (R11372, EC 4.6.1.17). Catalysed by GTP 3',8-cyclase / cyclic pyranopterin monophosphate synthase: MOCS1.
3. Precursor Z => Molybdopterin. Precursor Z + 2 Thiocarboxy-[sulfur-carrier protein] <=> Molybdopterin + 2 Sulfur-carrier protein (R09395, EC 2.8.1.12). Catalysed by molybdopterin synthase catalytic subunit: MOCS2 (108522904).
4. Molybdopterin => Adenylated molybdopterin. ATP + Molybdopterin <=> Diphosphate + Adenylated molybdopterin (R09726, EC 2.7.7.75). Catalysed by gephyrin: GPHN (108533745).
5. Adenylated molybdopterin => Molybdoenzyme molybdenum cofactor. Adenylated molybdopterin + Molybdate <=> Molybdoenzyme molybdenum cofactor + AMP + H2O (R09735, EC 2.10.1.1). Catalysed by gephyrin: GPHN.

## Tetrahydrofolate biosynthesis, GTP => THF (module M00126, partly present)
1. GTP => Formamidopyrimidine nucleoside triphosphate. Reaction R00428 (GCH1), as in step 1 of module M00842.
2. Formamidopyrimidine nucleoside triphosphate => 2,5-Diaminopyrimidine nucleoside triphosphate. Reaction R05046 (GCH1), as in step 2 of module M00842.
3. 2,5-Diaminopyrimidine nucleoside triphosphate => 2,5-Diamino-6-(5'-triphosphoryl-3',4'-trihydroxy-2'-oxopentyl)-amino-4-oxopyrimidine. Reaction R05048 (GCH1), as in step 3 of module M00842.
4. 2,5-Diamino-6-(5'-triphosphoryl-3',4'-trihydroxy-2'-oxopentyl)-amino-4-oxopyrimidine => 7,8-Dihydroneopterin 3'-triphosphate. Reaction R04639 (GCH1), as in step 4 of module M00842.
5. 7,8-Dihydroneopterin 3'-triphosphate => Dihydroneopterin phosphate. Reaction R04638. No gene is listed for this step.
6. Dihydroneopterin phosphate => 7,8-Dihydroneopterin. Reaction R04621. No gene is listed for this step.
- Alternative to steps 5-6: 7,8-Dihydroneopterin 3'-triphosphate => 7,8-Dihydroneopterin. 7,8-Dihydroneopterin 3'-triphosphate + 3 H2O <=> 7,8-Dihydroneopterin + 3 Orthophosphate (R04620, EC 3.1.3.1). Catalysed by alkaline phosphatase: ALPP (108538250), ALPI (108538251), ALPL (108538443).
7. 7,8-Dihydroneopterin => 6-(Hydroxymethyl)-7,8-dihydropterin. Reaction R03504. No gene is listed for this step.
8. 6-(Hydroxymethyl)-7,8-dihydropterin => 6-Hydroxymethyl-7,8-dihydropterin diphosphate. Reaction R03503. No gene is listed for this step.
9. From the product of step 7: 6-(Hydroxymethyl)-7,8-dihydropterin => Dihydropteroate. Reaction R03066. No gene is listed for this step.
10. From the product of step 8: 6-Hydroxymethyl-7,8-dihydropterin diphosphate => Dihydropteroate. Reaction R03067. No gene is listed for this step.
11. Dihydropteroate => Dihydrofolate. ATP + Dihydropteroate + L-Glutamate <=> ADP + Orthophosphate + Dihydrofolate (R02237, EC 6.3.2.17). Catalysed by folylpolyglutamate synthase: FPGS (108542727).
12. Dihydrofolate <=> Tetrahydrofolate. Tetrahydrofolate + NAD+ <=> Dihydrofolate + NADH + H+ (R00936, EC 1.5.1.3). Catalysed by dihydrofolate reductase: DHFR2 (108517293), DHFR (108528916). Alternatively: Tetrahydrofolate + NADP+ <=> Dihydrofolate + NADPH + H+ (R00939, EC 1.5.1.3). Catalysed by dihydrofolate reductase: DHFR2, DHFR.

## Further reactions
- 7,8-Dihydroneopterin 3'-triphosphate => 6-Carboxy-5,6,7,8-tetrahydropterin. 7,8-Dihydroneopterin 3'-triphosphate + H2O <=> 6-Carboxy-5,6,7,8-tetrahydropterin + Acetaldehyde + Triphosphate (R09959, EC 4.1.2.50). Catalysed by 6-pyruvoyltetrahydropterin/6-carboxytetrahydropterin synthase: PTS.
- Dihydrofolate <=> Folate. Dihydrofolate + NAD+ <=> Folate + NADH + H+ (R02235, EC 1.5.1.3). Catalysed by dihydrofolate reductase: DHFR2, DHFR.
- Folate => Tetrahydrofolate. Tetrahydrofolate + 2 NAD+ <=> Folate + 2 NADH + 2 H+ (R00937, EC 1.5.1.3). Catalysed by dihydrofolate reductase: DHFR2, DHFR.
- Tetrahydrofolate <=> THF-L-glutamate. ATP + Tetrahydrofolate + L-Glutamate <=> ADP + Orthophosphate + THF-L-glutamate (R00942, EC 6.3.2.17). Catalysed by folylpolyglutamate synthase: FPGS.
- Folate => Tetrahydrofolate. Tetrahydrofolate + 2 NADP+ <=> Folate + 2 NADPH + 2 H+ (R00940, EC 1.5.1.3). Catalysed by dihydrofolate reductase: DHFR2, DHFR.
- Dihydrofolate <=> Folate. Dihydrofolate + NADP+ <=> Folate + NADPH + H+ (R02236, EC 1.5.1.3). Catalysed by dihydrofolate reductase: DHFR2, DHFR.
- 6-Pyruvoyltetrahydropterin => 6-Lactoyl-5,6,7,8-tetrahydropterin. 6-Lactoyl-5,6,7,8-tetrahydropterin + NADP+ <=> 6-Pyruvoyltetrahydropterin + NADPH + H+ (R04285, EC 1.1.1.184, 1.1.1.21). Catalysed by aldehyde reductase: AKR1B1 (108515792), AKR1B10 (108539216); carbonyl reductase 1: CBR1 (108536876).
- 6-Lactoyl-5,6,7,8-tetrahydropterin => Tetrahydrobiopterin. Tetrahydrobiopterin + NADP+ <=> 6-Lactoyl-5,6,7,8-tetrahydropterin + NADPH + H+ (R01813, EC 1.1.1.153). Catalysed by sepiapterin reductase: SPR.
- Tetrahydrobiopterin => 4a-Hydroxytetrahydrobiopterin. L-Phenylalanine + Tetrahydrobiopterin + Oxygen <=> L-Tyrosine + 4a-Hydroxytetrahydrobiopterin (R07211, EC 1.14.16.1). Catalysed by phenylalanine-4-hydroxylase: PAH (108543127).
- 4a-Hydroxytetrahydrobiopterin => Dihydrobiopterin. 4a-Hydroxytetrahydrobiopterin <=> Dihydrobiopterin + H2O (R04734, EC 4.2.1.96). Catalysed by 4a-hydroxytetrahydrobiopterin dehydratase: PCBD1 (108516905).
- Dihydrobiopterin <=> Tetrahydrobiopterin. Dihydrobiopterin + NADH + H+ <=> Tetrahydrobiopterin + NAD+ (R01793, EC 1.5.1.34). Catalysed by dihydropteridine reductase: QDPR (108529435).
- Tetrahydrobiopterin => 4a-Hydroxytetrahydrobiopterin. L-Tyrosine + Tetrahydrobiopterin + Oxygen <=> 3,4-Dihydroxy-L-phenylalanine + 4a-Hydroxytetrahydrobiopterin (R07212, EC 1.14.16.2). Catalysed by tyrosine 3-monooxygenase: TH (108539190).
- Tetrahydrobiopterin => 4a-Hydroxytetrahydrobiopterin. L-Tryptophan + Tetrahydrobiopterin + Oxygen <=> 5-Hydroxy-L-tryptophan + 4a-Hydroxytetrahydrobiopterin (R07213, EC 1.14.16.4). Catalysed by tryptophan 5-monooxygenase: TPH2 (108526665), TPH1 (108528377).
- Dihydrobiopterin <=> Tetrahydrobiopterin. Dihydrobiopterin + NADPH + H+ <=> Tetrahydrobiopterin + NADP+ (R01794, EC 1.5.1.34). Catalysed by dihydropteridine reductase: QDPR.
- 7,8-Dihydrobiopterin => Tetrahydrobiopterin. Tetrahydrobiopterin + NADP+ <=> 7,8-Dihydrobiopterin + NADPH + H+ (R11765, EC 1.5.1.3). Catalysed by dihydrofolate reductase: DHFR2, DHFR.
- Sepiapterin => 7,8-Dihydrobiopterin. 7,8-Dihydrobiopterin + NADP+ <=> Sepiapterin + NADPH + H+ (R02975, EC 1.1.1.153, 1.1.1.184). Catalysed by sepiapterin reductase: SPR; carbonyl reductase 1: CBR1.
- 6-Pyruvoyltetrahydropterin => 6-(1'-Hydroxy-2'-oxopropyl)-tetrahydropterin. 6-(1'-Hydroxy-2'-oxopropyl)-tetrahydropterin + NADP+ <=> 6-Pyruvoyltetrahydropterin + NADPH + H+ (R11763, EC 1.1.1.153, 1.1.1.213). Catalysed by sepiapterin reductase: SPR; aldo-keto reductase family 1 member C3: 108521036, 108532990.
- 6-(1'-Hydroxy-2'-oxopropyl)-tetrahydropterin => Tetrahydrobiopterin. Tetrahydrobiopterin + NADP+ <=> 6-(1'-Hydroxy-2'-oxopropyl)-tetrahydropterin + NADPH + H+ (R11764, EC 1.1.1.21). Catalysed by aldehyde reductase: AKR1B1, AKR1B10.
- Molybdoenzyme molybdenum cofactor => Thio-molybdenum cofactor. Molybdoenzyme molybdenum cofactor + L-Cysteine + Reduced acceptor + H+ <=> Thio-molybdenum cofactor + L-Alanine + H2O + Acceptor (R11583, EC 2.8.1.9). Catalysed by molybdenum cofactor sulfurtransferase: MOCOS (108530893).
- THF-polyglutamate <=> THF-polyglutamate. ATP + THF-polyglutamate(n) + L-Glutamate <=> ADP + Orthophosphate + THF-polyglutamate(n+1) (R04241, EC 6.3.2.17). Catalysed by folylpolyglutamate synthase: FPGS.
- THF-polyglutamate => Tetrahydrofolate. THF-polyglutamate + (n-1) H2O <=> Tetrahydrofolate + (n-1) L-Glutamate (R04242, EC 3.4.19.9). Catalysed by gamma-glutamyl hydrolase: GGH (108543162).

## Modules complete in this genome
- Tetrahydrobiopterin biosynthesis, GTP => BH4 (M00842)
- Molybdenum cofactor biosynthesis, GTP => molybdenum cofactor (M00880)
